Pathway: Mismatch repair - Streptomyces violaceus
KEGG pathway sjn03430
Organism: Streptomyces violaceus (Prokaryotes > Bacteria > Actinomycetota > Streptomyces)
Genes are placed on KEGG's reference pathway by orthology. The organism may not use every step.
Class: Genetic Information Processing > Replication and repair

[Genes]
RI060_13810: ATP-dependent DNA helicase UvrD2 [K03657; EC 5.6.2.4]
RI060_13835: ATP-dependent DNA helicase [K03657; EC 5.6.2.4]
pcrA (RI060_15730): DNA helicase PcrA [K03657; EC 5.6.2.4]
xseA (RI060_14380): exodeoxyribonuclease VII large subunit [K03601; EC 3.1.11.6]
RI060_14385: exodeoxyribonuclease VII small subunit [K03602; EC 3.1.11.6]
RI060_21255: single-stranded DNA-binding protein [K03111]
RI060_27430: single-stranded DNA-binding protein [K03111]
RI060_29045: single-stranded DNA-binding protein [K03111]
ssb (RI060_43415): single-stranded DNA-binding protein [K03111]
dnaE (RI060_22800): DNA polymerase III subunit alpha [K02337; EC 2.7.7.7]
dnaE (RI060_31640): DNA polymerase III subunit alpha [K02337; EC 2.7.7.7]
dnaN (RI060_21105): DNA polymerase III subunit beta [K02338; EC 2.7.7.7]
RI060_22280: DNA polymerase III subunit gamma and tau [K02343; EC 2.7.7.7]
holA (RI060_28265): DNA polymerase III subunit delta [K02340; EC 2.7.7.7]
RI060_18670: DNA polymerase III subunit delta' [K02341; EC 2.7.7.7]
RI060_33190: DEDDh family exonuclease [K02342; EC 2.7.7.7]
RI060_08890: 3'-5' exonuclease [K02342; EC 2.7.7.7]
RI060_34860: 3'-5' exonuclease [K02342; EC 2.7.7.7]
ligA (RI060_12085): NAD-dependent DNA ligase LigA [K01972; EC 6.5.1.2]
